Other types of O-glycan biosynthesis - Oryzias melastigma (Indian medaka)
KEGG pathway oml00514
Organism: Oryzias melastigma (Indian medaka) (Eukaryotes > Animals > Fishes > other Teleostei)
Derived from the reference map by orthology, which does not show that the pathway is active here.
Class: Metabolism > Glycan biosynthesis and metabolism

[Reactions]
- UDP-alpha-D-galactose + Procollagen 5-hydroxy-L-lysine <=> UDP + 5-(D-Galactosyloxy)-L-lysine-procollagen (R03380, EC 2.4.1.50). Catalysed by collagen beta-1,O-galactosyltransferase: cercam (112136169), colgalt2b (112136993), 112137224, colgalt1a (112146613); lysyl hydroxylase/galactosyltransferase/glucosyltransferase: plod3 (112141494).
- UDP-glucose + 5-(D-Galactosyloxy)-L-lysine-procollagen <=> UDP + 1,2-D-Glucosyl-5-D-(galactosyloxy)-L-lysine-procollagen (R04491, EC 2.4.1.66). Catalysed by lysyl hydroxylase/galactosyltransferase/glucosyltransferase: plod3.
- UDP-N-acetyl-D-galactosamine + [Protein]-L-serine <=> UDP + Tn antigen (R05907, EC 2.4.1.41). Catalysed by polypeptide N-acetylgalactosaminyltransferase: 112136456, galnt7 (112137412), 112140121, 112140163, galnt11 (112140348), 112140901, galnt18a (112141145), galnt1 (112143319), galnt16 (112145129), galnt9 (112148616), galnt17 (112149739), 112151806, galnt3 (112154889), galnt13 (112155398), 112155417, 112158288, 112158294, galnt6 (112159027), galnt18b (112160284), galnt2 (112160925), galnt12 (112162821), galnt4 (112162828).
- UDP-D-galactose + Tn antigen <=> UDP + Thomsen-Friedenreich antigen (R05908, EC 2.4.1.122). Catalysed by glycoprotein-N-acetylgalactosamine 3-beta-galactosyltransferase: c1galt1a (112136909), c1galt1lb (112145592), c1galt1la (112159664); C1GALT1-specific chaperone 1: c1galt1c1 (112153789).
- Dolichyl phosphate D-mannose + [Protein]-L-serine <=> Dolichyl phosphate + G13027 (R07620, EC 2.4.1.109). Catalysed by dolichyl-phosphate-mannose-protein mannosyltransferase: pomt2 (112138396), pomt1 (112148784), 112153542.
- UDP-D-xylose + G13051 <=> UDP + G03532 (R09290, EC 2.4.2.42). Catalysed by UDP-D-xylose:beta-D-glucoside alpha-1,3-D-xylosyltransferase: gxylt2 (112145676), 112152388, gxylt1b (112155346).
- GDP-L-fucose + [Protein]-L-serine <=> GDP + G13052 (R09295, EC 2.4.1.221). Catalysed by peptide-O-fucosyltransferase: pofut2 (112155017), pofut1 (112159509).
- UDP-N-acetyl-D-glucosamine + G13052 <=> UDP + G13053 (R09296, EC 2.4.1.222). Catalysed by fringe: 112137176, mfng (112141692), lfng (112146906), rfng (112162334).
- CMP-N-acetylneuraminate + G13054 <=> CMP + G05914 (R09297, EC 2.4.3.6). Catalysed by N-acetyllactosaminide alpha-2,3-sialyltransferase (sialyltransferase 6): st3gal3b (112147321).
- CMP-N-acetylneuraminate + G13054 <=> CMP + G10982 (R09298, EC 2.4.3.1). Catalysed by beta-galactoside alpha-2,6-sialyltransferase (sialyltransferase 1): st6gal1 (112141097); beta-galactoside alpha-2,6-sialyltransferase (sialyltransferase 2): 112138424, st6gal2a (112154825).
- UDP-D-galactose + G13053 <=> UDP + G13054 (R09299, EC 2.4.1.-). Catalysed by beta-1,4-galactosyltransferase 1: b4galt1l (112153596); beta-1,4-galactosyltransferase 2: b4galt2 (112147730); beta-1,4-galactosyltransferase 3: si:dkey-199f5.8 (112136663), b4galt3 (112159005).
- UDP-N-acetyl-D-glucosamine + [Protein]-L-serine <=> UDP + G12573 (R09304, EC 2.4.1.255). Catalysed by protein O-GlcNAc transferase: ogt.1 (112153091); EGF domain-specific O-GlcNAc transferase: eogt (112145214).
- UDP-D-glucose + [Protein]-L-serine <=> UDP + G13051 (R09315, EC 2.4.1.376). Catalysed by EGF-domain serine glucosyl/xylosyltransferase: poglut1 (112160080).
- UDP-D-glucose + G13052 <=> UDP + G10981 (R09316, EC 2.4.1.-). Catalysed by UDP-glucose:O-linked fucose beta-1,3-glucosyltransferase: b3glctb (112142716), b3glcta (112149839).
- UDP-D-xylose + G03532 <=> UDP + G10913 (R12637, EC 2.4.2.62). Catalysed by xylosyl alpha-1,3-xylosyltransferase: xxylt1 (112150897).

[Other genes on the map]
- pofut4 (112153775): alpha-(1,3)-fucosyltransferase 11 [K11257; EC 2.4.1.221]
